Phenylalanine, tyrosine and tryptophan biosynthesis - Rothia kristinae
KEGG pathway rkr00400
Organism: Rothia kristinae (Prokaryotes > Bacteria > Actinomycetota > Rothia)
Derived from the reference map by orthology, which does not show that the pathway is active here.
Class: Metabolism > Amino acid metabolism

Shikimate pathway, phosphoenolpyruvate + erythrose-4P => chorismate (module M00022, partly present):
1. Phosphoenolpyruvate + D-Erythrose 4-phosphate => 2-Dehydro-3-deoxy-D-arabino-heptonate 7-phosphate. Phosphoenolpyruvate + D-Erythrose 4-phosphate + H2O <=> 2-Dehydro-3-deoxy-D-arabino-heptonate 7-phosphate + Orthophosphate (R01826, EC 2.5.1.54). Catalysed by 3-deoxy-7-phosphoheptulonate synthase: I6G21_07885.
2. 2-Dehydro-3-deoxy-D-arabino-heptonate 7-phosphate => 3-Dehydroquinate. 2-Dehydro-3-deoxy-D-arabino-heptonate 7-phosphate <=> 3-Dehydroquinate + Orthophosphate (R03083, EC 4.2.3.4). Catalysed by 3-dehydroquinate synthase: I6G21_08945.
3. 3-Dehydroquinate <=> 3-Dehydroshikimate. 3-Dehydroquinate <=> 3-Dehydroshikimate + H2O (R03084, EC 4.2.1.10). Catalysed by 3-dehydroquinate dehydratase II: aroQ (I6G21_02005).
4. 3-Dehydroshikimate <=> Shikimate. Reaction R02413. No gene is listed for this step.
5. Shikimate => Shikimate 3-phosphate. ATP + Shikimate <=> ADP + Shikimate 3-phosphate (R02412, EC 2.7.1.71). Catalysed by shikimate kinase: I6G21_08940.
6. Shikimate 3-phosphate <=> 5-O-(1-Carboxyvinyl)-3-phosphoshikimate. Phosphoenolpyruvate + Shikimate 3-phosphate <=> Orthophosphate + 5-O-(1-Carboxyvinyl)-3-phosphoshikimate (R03460, EC 2.5.1.19). Catalysed by 3-phosphoshikimate 1-carboxyvinyltransferase: aroA (I6G21_00230).
7. 5-O-(1-Carboxyvinyl)-3-phosphoshikimate => Chorismate. 5-O-(1-Carboxyvinyl)-3-phosphoshikimate <=> Chorismate + Orthophosphate (R01714, EC 4.2.3.5). Catalysed by chorismate synthase: aroC (I6G21_08935).

Tryptophan biosynthesis, chorismate => tryptophan (module M00023, partly present):
1. Chorismate => Anthranilate. Chorismate + Ammonia <=> Anthranilate + Pyruvate + H2O (R00985, EC 4.1.3.27). Catalysed by anthranilate synthase component I: I6G21_08550. Alternatively: Chorismate + L-Glutamine <=> Anthranilate + Pyruvate + L-Glutamate (R00986, EC 4.1.3.27). Catalysed by anthranilate synthase component I: I6G21_08550.
2. Anthranilate <=> N-(5-Phospho-D-ribosyl)anthranilate. N-(5-Phospho-D-ribosyl)anthranilate + Diphosphate <=> Anthranilate + 5-Phospho-alpha-D-ribose 1-diphosphate (R01073, EC 2.4.2.18). Catalysed by anthranilate phosphoribosyltransferase: trpD (I6G21_09210).
3. N-(5-Phospho-D-ribosyl)anthranilate <=> 1-(2-Carboxyphenylamino)-1-deoxy-D-ribulose 5-phosphate (R03509, EC 5.3.1.24). Catalysed by phosphoribosyl isomerase A: priA (I6G21_07420).
4. 1-(2-Carboxyphenylamino)-1-deoxy-D-ribulose 5-phosphate <=> Indoleglycerol phosphate. 1-(2-Carboxyphenylamino)-1-deoxy-D-ribulose 5-phosphate <=> Indoleglycerol phosphate + CO2 + H2O (R03508, EC 4.1.1.48). Catalysed by indole-3-glycerol phosphate synthase: trpC (I6G21_08565).
5. Indoleglycerol phosphate <=> L-Tryptophan. L-Serine + Indoleglycerol phosphate <=> L-Tryptophan + D-Glyceraldehyde 3-phosphate + H2O (R02722, EC 4.2.1.20). Catalysed by tryptophan synthase alpha chain: I6G21_08575; tryptophan synthase beta chain: trpB (I6G21_08570).

Phenylalanine biosynthesis, chorismate => phenylpyruvate => phenylalanine (module M00024, partly present):
1. Chorismate <=> Prephenate (R01715, EC 5.4.99.5). Catalysed by chorismate mutase: I6G21_00405.
2. Prephenate => Phenylpyruvate. Prephenate <=> Phenylpyruvate + H2O + CO2 (R01373, EC 4.2.1.51). Catalysed by prephenate dehydratase: pheA (I6G21_02975).
3. Phenylpyruvate <=> L-Phenylalanine. L-Phenylalanine + 2-Oxoglutarate <=> Phenylpyruvate + L-Glutamate (R00694, EC 2.6.1.1, 2.6.1.9). Catalysed by aspartate aminotransferase: I6G21_01540; histidinol-phosphate aminotransferase: I6G21_02505, I6G21_07400.

Tyrosine biosynthesis, chorismate => HPP => tyrosine (module M00025, partly present):
1. Chorismate <=> Prephenate. Reaction R01715 (I6G21_00405), as in step 1 of module M00024.
2. Prephenate <=> 3-(4-Hydroxyphenyl)pyruvate. Prephenate + NAD+ <=> 3-(4-Hydroxyphenyl)pyruvate + CO2 + NADH + H+ (R01728, EC 1.3.1.12). Catalysed by prephenate dehydrogenase: I6G21_07660.
3. 3-(4-Hydroxyphenyl)pyruvate <=> L-Tyrosine. L-Tyrosine + 2-Oxoglutarate <=> 3-(4-Hydroxyphenyl)pyruvate + L-Glutamate (R00734, EC 2.6.1.1, 2.6.1.9). Catalysed by aspartate aminotransferase: I6G21_01540; histidinol-phosphate aminotransferase: I6G21_02505, I6G21_07400.

Further reactions:
  L-Arogenate => L-Phenylalanine. L-Arogenate <=> L-Phenylalanine + H2O + CO2 (R00691, EC 4.2.1.51). Catalysed by prephenate dehydratase: pheA.
  3-Dehydroshikimate => 3,4-Dihydroxybenzoate. 3-Dehydroshikimate <=> 3,4-Dihydroxybenzoate + H2O (R01627, EC 4.2.1.118). Catalysed by 3-dehydroshikimate dehydratase: I6G21_01430.
  Shikimate <=> 3-Dehydroshikimate. Shikimate + NAD+ <=> 3-Dehydroshikimate + NADH + H+ (R06847, EC 1.1.1.24). Catalysed by quinate/shikimate dehydrogenase (NAD+): I6G21_01425.
  Indoleglycerol phosphate <=> Indole. Indoleglycerol phosphate <=> Indole + D-Glyceraldehyde 3-phosphate (R02340, EC 4.2.1.20). Catalysed by tryptophan synthase alpha chain: I6G21_08575; tryptophan synthase beta chain: trpB.
  Indole => L-Tryptophan. L-Serine + Indole <=> L-Tryptophan + H2O (R00674, EC 4.2.1.20). Catalysed by tryptophan synthase alpha chain: I6G21_08575; tryptophan synthase beta chain: trpB.
  Quinate <=> 3-Dehydroquinate. Quinate + NAD+ <=> 3-Dehydroquinate + NADH + H+ (R01872, EC 1.1.1.24). Catalysed by quinate/shikimate dehydrogenase (NAD+): I6G21_01425.
